One subsystem of KBase model GCF_000213215.1, a genome-scale metabolic model of Acidianus hospitalis W1: 4 reactions and 5 genes.
The model file names no subsystems; reactions are grouped by the subsystem or pathway that their identifiers have in BiGG, VMH, KEGG or MetaCyc, so a group may be only a fragment of its pathway.

reaction | equation | compartment | EC | gene rule | PMID
phosphate:oxaloacetate carboxy-lyase (adding phosphate;phosphoenolpyruvate-forming) | Phosphate + Oxaloacetate + H+ ⇌ H2O + CO2 + Phosphoenolpyruvate | cytosol | 4.1.1.31 | ppcA | -
Acetyl phosphate phosphohydrolase | H2O + Acetylphosphate → Phosphate + Acetate + H+ | cytosol | 3.6.1.7 | AHOS_RS09750 and AHOS_RS07015 | -
(S)-Malate:NADP+ oxidoreductase(oxaloacetate-decarboxylating) | NADP + L-Malate → NADPH + CO2 + Pyruvate | cytosol | 1.1.1.40 | AHOS_RS03850 | -
ATP:pyruvate,water phosphotransferase | H2O + ATP + Pyruvate → Phosphate + AMP + Phosphoenolpyruvate + 3 H+ | cytosol | 2.7.9.2 | ppsA | -

Genes: ppsA, ppcA, AHOS_RS09750, AHOS_RS07015, AHOS_RS03850

Subsystem: Pyruvate metabolism